Organism: Geodermatophilus africanus. Proteins placed by automatic annotation (unreviewed entries).

Sub-pathway: XMP from IMP
Step 1 of 1: IMP dehydrogenase (EC 1.1.1.205). Genes: guaB (SAMN05660209_02590, A0A1H3IZW3)
  IMP + NAD(+) + H2O = XMP + NADH + H(+) [RHEA:11708]

Pathway: XMP biosynthesis via de novo pathway (purine metabolism) in Geodermatophilus africanus.
